A KEGG organism pathway
Organism: Psychrobacter cryohalolentis (Prokaryotes > Bacteria > other Gammaproteobacteria > Psychrobacter)
Derived from the reference map by orthology, which does not show that the pathway is active here.

[Interactions and regulation (reference wiring, genes placed by orthology)]
- Sulfate/Thiosulfate is linked to the complex of Pcryo_1387 [cysA] + Pcryo_1388 [cysW] + Pcryo_1389 [cysU] + Pcryo_1390 [cysP] (relation type not given).
- Orthophosphate is linked to the complex of Pcryo_2222 [pstB] + Pcryo_2221 [pstA] + Pcryo_2220 [pstC] + Pcryo_2219 [pstS] (relation type not given).
- L-Glutamate/L-Aspartate is linked to the complex of Pcryo_0337 [gltL] + Pcryo_0335 [gltJ] + Pcryo_0336 [gltK] + Pcryo_0334 [gltI] (relation type not given).
- Spermidine/Putrescine is linked to the complex of Pcryo_0239 [potA] + Pcryo_0238 [potB] + Pcryo_0237 [potC] + Pcryo_2162 [potD] (relation type not given).
- Fe3+ is linked to the complex of Pcryo_1726 [afuC] + Pcryo_1727 [afuB] + Pcryo_1728 [afuA] (relation type not given).
- Molybdate is linked to the complex of Pcryo_0705 [modB] + Pcryo_0706 [modA] (relation type not given).
- L-Cystine is linked to the complex of Pcryo_1926 [tcyC] + Pcryo_1927 [tcyB] + Pcryo_1928 [tcyA] (relation type not given).
- Lipoprotein is linked to the complex of Pcryo_0788 [lolD] + Pcryo_0787 [lolC_E_F] (relation type not given).
- Lipopolysaccharide is linked to the complex of Pcryo_1488 [lptB] + Pcryo_0054 [lptG] + Pcryo_0053 [lptF] (relation type not given).
- Heme is linked to the complex of Pcryo_2113 [ccmA] + Pcryo_2112 [ccmB] + Pcryo_2111 [ccmC] (relation type not given).
- Betaine/Choline/L-Proline is linked to the complex of Pcryo_1087 [proV] + Pcryo_1086 [proW] (relation type not given).
- L-Lysine/L-Arginine/L-Ornithine is linked to the complex of Pcryo_0328 [putative lysine/arginine/ornithine/histidine/octopine transport system permease protein] + Pcryo_0324 [putative lysine/arginine/ornithine/histidine/octopine transport system ATP-binding protein] + Pcryo_0329 [putative lysine/arginine/ornithine/histidine/octopine transport system permease protein] + Pcryo_0326 [putative lysine/arginine/ornithine/histidine/octopine transport system substrate-binding protein]/Pcryo_0327 [putative lysine/arginine/ornithine/histidine/octopine transport system substrate-binding protein]/Pcryo_0325 [putative lysine/arginine/ornithine/histidine/octopine transport system substrate-binding protein] (relation type not given).
- D-Methionine is linked to the complex of Pcryo_2105 [metN] + Pcryo_2106 [metI] + Pcryo_2107 [metQ] (relation type not given).
- Urea is linked to the complex of Pcryo_0990 [urtE] + Pcryo_0991 [urtD] + Pcryo_0992 [urtC] + Pcryo_0993 [urtB] + Pcryo_0994 [urtA] (relation type not given).
- Dipeptide/Heme/5-Aminolevulinate is linked to the complex of Pcryo_0755 [dppF] + Pcryo_0756 [dppD] + Pcryo_0757 [dppC] + Pcryo_0758 [dppB] + Pcryo_0759 [dppA] (relation type not given).
- Fe(III)dicitrate is linked to the complex of Pcryo_1282 [fecB] + Pcryo_1283 [fecC] + Pcryo_1285 [fecE] + Pcryo_1284 [fecD] (relation type not given).
- Zinc cation is linked to the complex of Pcryo_2337 [znuC] + Pcryo_2338 [znuB] + Pcryo_2335 [znuA] (relation type not given).

[Genes]
- Pcryo_1390: Thiosulphate-binding protein [K02048]
- Pcryo_1391: Thiosulphate-binding protein [K23163]
- Pcryo_1389: Sulfate ABC transporter, permease protein CysT [K02046]
- Pcryo_1388: Sulfate ABC transporter, permease protein CysW [K02047]
- Pcryo_1387: Sulphate transport system permease protein 1 [K02045; EC 7.3.2.3]
- Pcryo_0706: molybdenum ABC transporter, periplasmic molybdate-binding protein [K02020]
- Pcryo_0705: Molybdate ABC transporter, permease protein [K02018]
- Pcryo_1728: extracellular solute-binding protein, family 1 [K02012]
- Pcryo_1727: binding-protein-dependent transport systems inner membrane component [K02011]
- Pcryo_1726: ABC transporter related protein [K02010; EC 7.2.2.7]
- Pcryo_2162: extracellular solute-binding protein, family 1 [K11069]
- Pcryo_0237: binding-protein-dependent transport systems inner membrane component [K11070]
- Pcryo_0238: binding-protein-dependent transport systems inner membrane component [K11071]
- Pcryo_0239: spermidine/putrescine ABC transporter ATP-binding subunit [K11072; EC 7.6.2.11]
- Pcryo_1086: Substrate-binding region of ABC-type glycine betaine transport system [K02001]
- Pcryo_1087: Quaternary-amine-transporting ATPase [K02000; EC 7.6.2.9]
- Pcryo_2219: phosphate ABC transporter substrate-binding protein, PhoT family [K02040]
- Pcryo_2220: phosphate ABC transporter membrane protein 1, PhoT family [K02037]
- Pcryo_2221: phosphate ABC transporter membrane protein 2, PhoT family [K02038]
- Pcryo_2222: phosphate ABC transporter ATP-binding protein, PhoT family [K02036; EC 7.3.2.1]
- Pcryo_0334: L-glutamate-binding protein / L-aspartate-binding protein [K10001]
- Pcryo_0336: L-aspartate ABC transporter membrane protein / L-glutamate ABC transporter membrane protein [K10002]
- Pcryo_0335: L-aspartate ABC transporter membrane protein / L-glutamate ABC transporter membrane protein [K10003]
- Pcryo_0337: L-glutamate ABC transporter ATP-binding protein / L-aspartate ABC transporter ATP-binding protein [K10004; EC 7.4.2.1]
- Pcryo_1928: amino acid ABC transporter substrate-binding protein, PAAT family [K02424]
- Pcryo_1927: amino acid ABC transporter membrane protein, PAAT family [K10009]
- Pcryo_1926: amino acid ABC transporter ATP-binding protein, PAAT family [K10010; EC 7.4.2.1]
- Pcryo_0326: amino acid ABC transporter substrate-binding protein, PAAT family [K23055]
- Pcryo_0327: amino acid ABC transporter substrate-binding protein, PAAT family [K23055]
- Pcryo_0325: amino acid ABC transporter substrate-binding protein, PAAT family [K23055]
- Pcryo_0328: amino acid ABC transporter membrane protein 1, PAAT family [K23056]
- Pcryo_0329: amino acid ABC transporter membrane protein 2, PAAT family [K23057]
- Pcryo_0324: amino acid ABC transporter ATP-binding protein, PAAT family [K23058; EC 7.4.2.1]
- Pcryo_2107: NLPA lipoprotein [K02073]
- Pcryo_2106: binding-protein-dependent transport systems inner membrane component [K02072]
- Pcryo_2105: ABC transporter related protein [K02071]
- Pcryo_0994: amino acid/amide ABC transporter substrate-binding protein, HAAT family [K11959]
- Pcryo_0993: amino acid/amide ABC transporter membrane protein 1, HAAT family [K11960]
- Pcryo_0992: amino acid/amide ABC transporter membrane protein 2, HAAT family [K11961]
- Pcryo_0991: ABC transporter related protein [K11962]
- Pcryo_0990: amino acid/amide ABC transporter ATP-binding protein 2, HAAT family [K11963]
- Pcryo_0759: extracellular solute-binding protein, family 5 [K12368]
- Pcryo_0758: binding-protein-dependent transport systems inner membrane component [K12369]
- Pcryo_0757: binding-protein-dependent transport systems inner membrane component [K12370]
- Pcryo_0756: Oligopeptide/dipeptide ABC transporter, ATP-binding protein-like protein [K12371]
- Pcryo_0755: Oligopeptide/dipeptide ABC transporter, ATP-binding protein-like protein [K12372]
- Pcryo_1433: extracellular solute-binding protein, family 5 [K13893]
- Pcryo_1431: binding-protein-dependent transport systems inner membrane component [K13894]
- Pcryo_1430: binding-protein-dependent transport systems inner membrane component [K13895]
- Pcryo_1429: ABC transporter related protein [K13896]
- Pcryo_1282: periplasmic binding protein [K23181]
- Pcryo_1284: transport system permease protein [K23182]
- Pcryo_1283: transport system permease protein [K23183]
- Pcryo_1285: ABC transporter related protein [K23184; EC 7.2.2.18]
- Pcryo_2335: periplasmic solute binding protein [K09815]
- Pcryo_2338: ABC-3 [K09816]
- Pcryo_2337: ABC transporter related protein [K09817; EC 7.2.2.20]
- Pcryo_0787: Lipoprotein releasing system, transmembrane protein, LolC/E family [K09808]
- Pcryo_0788: Lipoprotein releasing system, ATP-binding protein [K09810; EC 7.6.2.-]
- Pcryo_2110: Heme exporter protein D (CcmD) [K02196]
- Pcryo_2111: heme exporter protein CcmC [K02195]
- Pcryo_2112: cytochrome c-type biogenesis protein CcmB [K02194]
- Pcryo_2113: heme exporter protein CcmA [K02193; EC 7.6.2.5]
- Pcryo_0053: permease YjgP/YjgQ [K07091]
- Pcryo_0054: permease YjgP/YjgQ [K11720]
- Pcryo_1488: ABC transporter related protein [K06861; EC 7.5.2.5]
- Pcryo_1062: Lipid A export ATP-binding/permease protein MsbA [K11085; EC 7.5.2.6]
- Pcryo_0090: ABC transporter related protein [K18893]
- Pcryo_0562: ABC transporter related protein [K05685; EC 7.6.2.-]

This pathway is ABC transporters - Psychrobacter cryohalolentis.
KEGG pathway pcr02010
Class: Environmental Information Processing > Membrane transport
